Organism: Syntrophotalea acetylenivorans. Proteins placed by automatic annotation (unreviewed entries).

Sub-pathway: L-cysteine from L-serine
Step 1 of 2: serine O-acetyltransferase (EC 2.3.1.30). Genes: A7E78_04150 (A0A1L3GST4)
  L-serine + acetyl-CoA = O-acetyl-L-serine + CoA [RHEA:24560]
Step 2 of 2: cysteine synthase (EC 2.5.1.47). Genes: A7E78_03600 (A0A1L3GM18), A7E78_04420 (A0A1L3GMM6), cysM (A7E78_08985, A0A1L3GQN8), A7E78_13750 (A0A1L3GT76)
  O-acetyl-L-serine + hydrogen sulfide = L-cysteine + acetate [RHEA:14829]

Pathway: L-cysteine biosynthesis (amino-acid biosynthesis) in Syntrophotalea acetylenivorans.
